Organism: Mycolicibacterium tusciae. Proteins placed by automatic annotation (unreviewed entries).

Sub-pathway: pyridoxal 5'-phosphate from pyridoxine 5'-phosphate
Step 1 of 1: pyridoxal 5'-phosphate synthase (EC 1.4.3.5). Genes: pdxH (BST47_22190, A0A1X0JJU5)
  pyridoxine 5'-phosphate + O2 = pyridoxal 5'-phosphate + H2O2 [RHEA:15149]
  pyridoxamine 5'-phosphate + O2 + H2O = pyridoxal 5'-phosphate + H2O2 + NH4(+) [RHEA:15817]

Pathway: pyridoxal 5'-phosphate salvage (cofactor metabolism) in Mycolicibacterium tusciae.
